Organism: Micromonas commoda
Source: MapMan bin assignment (PLAZA 5.0)

Subgroup 1 (1):
MCO11G619

Subgroup 2 (1):
MCO10G147

MapMan bin: Protein modification > phosphorylation > AGC protein kinase superfamily
Identifier: 18.4.6
Parent bin: Protein modification > phosphorylation
Child terms with annotated genes: Protein modification > phosphorylation > AGC protein kinase superfamily > protein kinase (AGC-VI/PKA) (1); Protein modification > phosphorylation > AGC protein kinase superfamily > protein kinase (AGC-VII/NDR) (1)
